CCT5: predicted functional interactions
Reactome functional interaction network. Organism: Homo sapiens.

- CCT5 has a predicted functional interaction (classifier score) with ACTA2 (0.89), ACTR2 (0.88), CCT6B (0.96), CCT8L1P (0.89), CCT8L2 (0.89), HDAC2 (0.89), HSP90AB1 (0.94), HSPA1A (0.93), HSPA8 (0.95), HSPE1 (0.90), HYOU1 (0.91), PDCL3 (0.93), PHB1 (0.93), RBBP7 (0.90), RPAP3 (0.94), RUVBL2 (0.89).